Organism: Calamus simplicifolius
Source: MapMan bin assignment (PLAZA 5.0)

Genes assigned to this bin (2):
- CALSI_Maker00006300
- CALSI_Maker00031920

MapMan bin: Solute transport > primary active transport > V-type ATPase complex > membrane V0 subcomplex > subunit e
Identifier: 24.1.1.1.4
Parent bin: Solute transport > primary active transport > V-type ATPase complex > membrane V0 subcomplex
